# Solute transport > channels > calcium-permeable channel (OSCA)

Organism: Chenopodium quinoa
Source: MapMan bin assignment (MapMan store resource 546)

Genes assigned to this bin (19):
- aur62032844-ra
- aur62002674-ra
- aur62018114-ra
- aur62005851-ra
- aur62007374-ra
- aur62026231-ra
- aur62016234-ra
- aur62037215-ra
- aur62030129-ra
- aur62026416-ra
- aur62012749-ra
- aur62018614-ra
- aur62039255-ra
- aur62026838-ra
- aur62039893-ra
- aur62021909-ra
- aur62034446-ra
- aur62002675-ra
- aur62030130-ra

Identifier: 24.3.7
Parent bin: Solute transport > channels
